Pyrimidine biosynthesis in Parasphingorhabdus litoris DSM 22379

Genome GCF_020906275.1 (Alphaproteobacteria); 10 of 10 orthologous groups present.

- PyrB, Asparta (COG0540; Hte carbamoyltransferase, catalytic subunit): BS29_RS08675 (WP_229956783.1, 334 aa)
- PyrC, Dihydroorotase (COG0418; EC 3.5.2.3): BS29_RS17060 (WP_229954827.1, 348 aa)
- AllB, Dihydroorotase (COG0044; EC 3.5.2.3): BS29_RS08670 (WP_229956782.1, 408 aa)
- PyrD, Dihydroorotate dehydrogenase (COG0167; EC 1.3.5.2): BS29_RS04020 (WP_229955934.1, 347 aa)
- PyrE, Orotate phosphoribosyltransferase (COG0461; EC 2.4.2.10): BS29_RS04410 (WP_229956009.1, 193 aa)
- PyrF, Orotidine-5'-phosphate decarboxylase (COG0284; EC 4.1.1.23): BS29_RS10665 (WP_229953637.1, 224 aa)
- Adk, Adenylate kinase (COG0563; EC 2.7.4.3): BS29_RS11970 (WP_229953880.1, 216 aa)
- PyrH, Uridylate kinase (COG0528; EC 2.7.4.22): BS29_RS11105 (WP_229953720.1, 240 aa)
- Ndk, Nucleoside diphosphate kinase (COG0105; EC 2.7.4.6): BS29_RS06205 (WP_109357427.1, 140 aa)
- PyrG, CTP synthase (UTP-ammonia lyase) (COG0504; EC 6.3.4.2): BS29_RS13095 (WP_229954084.1, 543 aa)
